Pathway: Ether lipid metabolism - Marinobacter flavimaris
KEGG pathway mfli00565
Organism: Marinobacter flavimaris (Prokaryotes > Bacteria > other Gammaproteobacteria > Marinobacter)
Projected from a reference pathway through KEGG orthologs, so not all of it need apply to this organism.
Only part of this genome's gene assignments is listed here.
Class: Metabolism > Lipid metabolism

## Reactions
- O-1-Alk-1-enyl-2-acyl-sn-glycero-3-phosphoethanolamine => 1-(1-Alkenyl)-sn-glycero-3-phosphoethanolamine. O-1-Alk-1-enyl-2-acyl-sn-glycero-3-phosphoethanolamine + H2O <=> 1-(1-Alkenyl)-sn-glycero-3-phosphoethanolamine + Carboxylate (R07379, EC 3.1.1.4). Catalysed by TAG lipase / steryl ester hydrolase / phospholipase A2 / LPA acyltransferase: ACGK9W_07130.
- 1-Radyl-2-acyl-sn-glycero-3-phosphocholine => 1-Organyl-2-lyso-sn-glycero-3-phosphocholine. 1-Radyl-2-acyl-sn-glycero-3-phosphocholine + H2O <=> 1-Organyl-2-lyso-sn-glycero-3-phosphocholine + Carboxylate (R07387, EC 3.1.1.4). Catalysed by TAG lipase / steryl ester hydrolase / phospholipase A2 / LPA acyltransferase: ACGK9W_07130.
